# EREG
Organism: Homo sapiens
Evidence: text mining, prediction, high-throughput screens or automatic expansion of pathway diagrams; not curated as such by hand
Identifier: O14944
Protein name: Proepiregulin

Text-mined or predicted regulation:
- DNMT1 (DNA (cytosine-5)-methyltransferase 1) induces transcription of EREG [ExTRI; PMID 22508389]
- DNMT3B (DNA (cytosine-5)-methyltransferase 3B) induces transcription of EREG [ExTRI; PMID 22508389]
- EGR1 (Early growth response protein 1) induces transcription of EREG [GEREDB; PMID 20190820]
- MBD2 (Methyl-CpG-binding domain protein 2) induces transcription of EREG [ExTRI; PMID 23074094]
- ZNF263 (Zinc finger protein 263) regulates transcription of EREG [ENCODE-proximal, PAZAR, DoRothEA confidence D; PMID 19887448]
- Transcription factors without a cited paper, each regulates transcription of EREG: CDX2, ELF3, HNF1B, IRF1, KLF6, NR1H2, SMAD5 [ReMap, DoRothEA confidence D]; CTCF, FOS, FOXA1, GATA2, GATA3, STAT1, TAL1, TP53 [PAZAR, DoRothEA confidence D]; EP300 [ENCODE-distal]